Organism: Hornefia porci. Proteins placed by automatic annotation (unreviewed entries).

Sub-pathway: FMN from riboflavin (ATP route)
Step 1 of 1: riboflavin kinase (EC 2.7.1.26); FAD synthase (EC 2.7.7.2). Genes: BHK98_00540 (A0A1Q9JF25)
  riboflavin + ATP = FMN + ADP + H(+) [RHEA:14357]
  FMN + ATP + H(+) = FAD + diphosphate [RHEA:17237]

Pathway: FMN biosynthesis (cofactor biosynthesis) in Hornefia porci.
